Organism: Clostridium fessum. Proteins placed by automatic annotation (unreviewed entries).

Sub-pathway: L-histidine from 5-phospho-alpha-D-ribose 1-diphosphate
Step 1 of 9: ATP phosphoribosyltransferase (EC 2.4.2.17). Genes: hisG (C7U56_08335, A0A2T3FRF8)
  1-(5-phospho-beta-D-ribosyl)-ATP + diphosphate = 5-phospho-alpha-D-ribose 1-diphosphate + ATP [RHEA:18473]
Step 3 of 9: phosphoribosyl-AMP cyclohydrolase (EC 3.5.4.19); phosphoribosyl-ATP diphosphatase (EC 3.6.1.31). Genes: hisI (C7U56_08305, A0A2T3FRH2)
  1-(5-phospho-beta-D-ribosyl)-5'-AMP + H2O = 1-(5-phospho-beta-D-ribosyl)-5-[(5-phospho-beta-D-ribosylamino)methylideneamino]imidazole-4-carboxamide [RHEA:20049]
  1-(5-phospho-beta-D-ribosyl)-ATP + H2O = 1-(5-phospho-beta-D-ribosyl)-5'-AMP + diphosphate + H(+) [RHEA:22828]
Step 4 of 9: 1-(5-phosphoribosyl)-5-[(5-phosphoribosylamino)methylideneamino]imidazole-4-carboxamide isomerase (EC 5.3.1.16). Genes: hisA (C7U56_08315, A0A2T3FS48)
  1-(5-phospho-beta-D-ribosyl)-5-[(5-phospho-beta-D-ribosylamino)methylideneamino]imidazole-4-carboxamide = 5-[(5-phospho-1-deoxy-D-ribulos-1-ylimino)methylamino]-1-(5-phospho-beta-D-ribosyl)imidazole-4-carboxamide [RHEA:15469]
Step 5 of 9: imidazole glycerol-phosphate synthase (EC 4.3.2.10). Genes: hisF (C7U56_08310, A0A2T3FRE5)
  5-[(5-phospho-1-deoxy-D-ribulos-1-ylimino)methylamino]-1-(5-phospho-beta-D-ribosyl)imidazole-4-carboxamide + L-glutamine = D-erythro-1-(imidazol-4-yl)glycerol 3-phosphate + 5-amino-1-(5-phospho-beta-D-ribosyl)imidazole-4-carboxamide + L-glutamate + H(+) [RHEA:24793]
Step 5 of 9: imidazole glycerol-phosphate synthase (EC 4.3.2.10); glutaminase (EC 3.5.1.2). Genes: hisH (C7U56_08320, A0A2T3FRE6)
  5-[(5-phospho-1-deoxy-D-ribulos-1-ylimino)methylamino]-1-(5-phospho-beta-D-ribosyl)imidazole-4-carboxamide + L-glutamine = D-erythro-1-(imidazol-4-yl)glycerol 3-phosphate + 5-amino-1-(5-phospho-beta-D-ribosyl)imidazole-4-carboxamide + L-glutamate + H(+) [RHEA:24793]
  L-glutamine + H2O = L-glutamate + NH4(+) [RHEA:15889]
Step 6 of 9: imidazoleglycerol-phosphate dehydratase (EC 4.2.1.19). Genes: hisB (C7U56_08325, A0A2T3FRF7)
  D-erythro-1-(imidazol-4-yl)glycerol 3-phosphate = 3-(imidazol-4-yl)-2-oxopropyl phosphate + H2O [RHEA:11040]
Step 7 of 9: histidinol-phosphate transaminase (EC 2.6.1.9). Genes: hisC (C7U56_08330, A0A2T3FRF4)
  L-histidinol phosphate + 2-oxoglutarate = 3-(imidazol-4-yl)-2-oxopropyl phosphate + L-glutamate [RHEA:23744]
Step 8 of 9: histidinol-phosphatase (EC 3.1.3.15). Genes: C7U56_14685 (A0A2T3FKD9)
  L-histidinol phosphate + H2O = L-histidinol + phosphate [RHEA:14465]
Step 9 of 9: histidinol dehydrogenase (EC 1.1.1.23). Genes: hisD (C7U56_06465, A0A2T3FS21)
  L-histidinol + 2 NAD(+) + H2O = L-histidine + 2 NADH + 3 H(+) [RHEA:20641]

Pathway: L-histidine biosynthesis (amino-acid biosynthesis) in Clostridium fessum.
